Pathway: Glyoxylate and dicarboxylate metabolism - Natronoglycomyces albus
KEGG pathway nav00630
Organism: Natronoglycomyces albus (Prokaryotes > Bacteria > Actinomycetota > Natronoglycomyces)
The steps and any description are KEGG's general ones. This genome's genes are matched to them by orthology.
Class: Metabolism > Carbohydrate metabolism

Glyoxylate cycle (module M00012, complete in this genome):
1. Acetyl-CoA + Oxaloacetate <=> Citrate. Citrate + CoA <=> Acetyl-CoA + H2O + Oxaloacetate (R00351, EC 2.3.3.1, 2.3.3.5). Catalysed by citrate synthase: JQS30_00245, JQS30_09575; 2-methylcitrate synthase: JQS30_10025.
2. Citrate <=> cis-Aconitate. Citrate <=> cis-Aconitate + H2O (R01325, EC 4.2.1.3). Catalysed by aconitate hydratase A / 2-methylisocitrate dehydratase: acnA (JQS30_09955).
3. cis-Aconitate <=> Isocitrate. Isocitrate <=> cis-Aconitate + H2O (R01900, EC 4.2.1.3). Catalysed by aconitate hydratase A / 2-methylisocitrate dehydratase: acnA.
4. Isocitrate => Glyoxylate. Isocitrate <=> Succinate + Glyoxylate (R00479, EC 4.1.3.1). Catalysed by isocitrate/methylisocitrate lyase: aceA (JQS30_00900).
5. Acetyl-CoA + Glyoxylate <=> (S)-Malate. (S)-Malate + CoA <=> Acetyl-CoA + H2O + Glyoxylate (R00472, EC 2.3.3.9). Catalysed by malate synthase: JQS30_00895.
6. (S)-Malate <=> Oxaloacetate. (S)-Malate + NAD+ <=> Oxaloacetate + NADH + H+ (R00342, EC 1.1.1.37). Catalysed by malate dehydrogenase: mdh (JQS30_13550).

Propanoyl-CoA metabolism, propanoyl-CoA => succinyl-CoA (module M00741, complete in this genome):
1. Propanoyl-CoA => (S)-Methylmalonyl-CoA. ATP + Propanoyl-CoA + HCO3- <=> ADP + Orthophosphate + (S)-Methylmalonyl-CoA (R01859, EC 6.4.1.3). Catalysed by acetyl-CoA/propionyl-CoA/long-chain acyl-CoA carboxylase, biotin carboxylase, biotin carboxyl carrier protein: JQS30_14735; acetyl-CoA/propionyl-CoA carboxylase carboxyl transferase subunit: JQS30_10390; propionyl-CoA/long-chain acyl-CoA carboxylase carboxyl transferase subunit: JQS30_03095.
2. (S)-Methylmalonyl-CoA => (R)-Methylmalonyl-CoA. (R)-Methylmalonyl-CoA <=> (S)-Methylmalonyl-CoA (R02765, EC 5.1.99.1). Catalysed by methylmalonyl-CoA/ethylmalonyl-CoA epimerase: mce (JQS30_03405).
3. (R)-Methylmalonyl-CoA <=> Succinyl-CoA (R00833, EC 5.4.99.2). Catalysed by methylmalonyl-CoA mutase, N-terminal domain: JQS30_02250; methylmalonyl-CoA mutase, C-terminal domain: JQS30_13600.

Further reactions:
- Acetyl-CoA => Acetoacetyl-CoA. 2 Acetyl-CoA <=> CoA + Acetoacetyl-CoA (R00238, EC 2.3.1.9). Catalysed by acetyl-CoA C-acetyltransferase: JQS30_03410.
- (2S)-Ethylmalonyl-CoA <=> (2R)-Ethylmalonyl-CoA (R09979, EC 5.1.99.1). Catalysed by methylmalonyl-CoA/ethylmalonyl-CoA epimerase: mce.
- Glycolate + Oxygen <=> Glyoxylate + Hydrogen peroxide (R00475, EC 1.1.3.15). Catalysed by glycolate dehydrogenase FAD-linked subunit: JQS30_16575.
- Hydrogen peroxide => Oxygen. 2 Hydrogen peroxide <=> Oxygen + 2 H2O (R00009, EC 1.11.1.6). Catalysed by catalase: JQS30_12895, JQS30_16060.
- Glyoxylate + L-Glutamate => 2-Oxoglutarate + Glycine. Glycine + 2-Oxoglutarate <=> Glyoxylate + L-Glutamate (R00372, EC 2.6.1.-). Catalysed by 2-aminoadipate transaminase: JQS30_00155, JQS30_16730.
- Glyoxylate => Glycine. L-Alanine + Glyoxylate <=> Pyruvate + Glycine (R00369, EC 2.6.1.-). Catalysed by 2-aminoadipate transaminase: JQS30_00155, JQS30_16730.
- Glycine => L-Serine. 5,10-Methylenetetrahydrofolate + Glycine + H2O <=> Tetrahydrofolate + L-Serine (R00945, EC 2.1.2.1). Catalysed by glycine hydroxymethyltransferase: JQS30_14810.
- Glycine => Ammonia. Glycine + Tetrahydrofolate + NAD+ <=> 5,10-Methylenetetrahydrofolate + Ammonia + CO2 + NADH + H+ (R01221, EC 1.4.1.27). Catalysed by glycine cleavage system P protein (glycine dehydrogenase): gcvP (JQS30_08080); dihydrolipoyl dehydrogenase: lpdA (JQS30_05435); glycine cleavage system T protein (aminomethyltransferase): gcvT (JQS30_05450); glycine cleavage system H protein: gcvH (JQS30_08100).
- 2-Oxoglutarate + Glyoxylate => 2-Hydroxy-3-oxoadipate. 2-Hydroxy-3-oxoadipate + CO2 <=> 2-Oxoglutarate + Glyoxylate (R00474, EC 2.2.1.5). Catalysed by multifunctional 2-oxoglutarate metabolism enzyme: JQS30_11600.
- Glycolate => Glyoxylate. Glycolate + Acceptor <=> Glyoxylate + Reduced acceptor (R00476, EC 1.1.99.14). Catalysed by glycolate dehydrogenase FAD-linked subunit: JQS30_16575.
- L-Glutamate => L-Glutamine. ATP + L-Glutamate + Ammonia <=> ADP + Orthophosphate + L-Glutamine (R00253, EC 6.3.1.2). Catalysed by glutamine synthetase: glnA (JQS30_05130), JQS30_05910.
- D-Glycerate => 2-Phospho-D-glycerate. D-Glycerate + ATP <=> 2-Phospho-D-glycerate + ADP (R08572, EC 2.7.1.165). Catalysed by glycerate 2-kinase: JQS30_05845.
- Acetate => Acetyl-CoA. ATP + Acetate + CoA <=> AMP + Diphosphate + Acetyl-CoA (R00235, EC 6.2.1.1). Catalysed by acetyl-CoA synthetase: acs (JQS30_01935).
- 4-Hydroxy-2-oxoglutarate <=> Pyruvate + Glyoxylate (R00470, EC 4.1.3.42). Catalysed by 2-dehydro-3-deoxyphosphogluconate aldolase / (4S)-4-hydroxy-2-oxoglutarate aldolase: JQS30_09515.
- N-Formylderivatives => Formate. 10-Formyltetrahydrofolate + H2O <=> Formate + Tetrahydrofolate (R00944, EC 3.5.1.10). Catalysed by formyltetrahydrofolate deformylase: purU (JQS30_04810).

Modules complete in this genome:
- Glyoxylate cycle (M00012)
- Propanoyl-CoA metabolism, propanoyl-CoA => succinyl-CoA (M00741)
- Glycine cleavage system (M00621)
